Organism: Spirodela polyrhiza
Source: MapMan bin assignment (PLAZA 5.0)

Genes assigned to this bin (1):
- Spipo2G0092000

MapMan bin: Protein homeostasis > proteolysis > serine-type peptidase activities > chloroplast Clp-type protease complex > adaptor component ClpF
Identifier: 19.4.2.9.7
Parent bin: Protein homeostasis > proteolysis > serine-type peptidase activities > chloroplast Clp-type protease complex
